MapMan bin: Chromatin organisation > post-translational histone modification > PRC1 bifunctional histone ubiquitination and methylation reader complex > core components
Species: Pisum sativum
Database: MapMan bin assignment (PLAZA 5.0)
Identifier: 12.3.6.1
Parent bin: Chromatin organisation > post-translational histone modification > PRC1 bifunctional histone ubiquitination and methylation reader complex
Child terms with annotated genes: Chromatin organisation > post-translational histone modification > PRC1 bifunctional histone ubiquitination and methylation reader complex > core components > modification writer component BMI1 (4); Chromatin organisation > post-translational histone modification > PRC1 bifunctional histone ubiquitination and methylation reader complex > core components > modification writer component RING1 (5); Chromatin organisation > post-translational histone modification > PRC1 bifunctional histone ubiquitination and methylation reader complex > core components > regulatory component EMF1 (2); Chromatin organisation > post-translational histone modification > PRC1 bifunctional histone ubiquitination and methylation reader complex > core components > modification reader component LHP1 (2); Chromatin organisation > post-translational histone modification > PRC1 bifunctional histone ubiquitination and methylation reader complex > core components > LHP1-regulatory component ELP1 (1)

Chromatin organisation > post-translational histone modification > PRC1 bifunctional histone ubiquitination and methylation reader complex > core components > modification writer component BMI1 (4):
- Psat0s118g0080
- Psat3g060040
- Psat6g057520
- Psat6g115000

Chromatin organisation > post-translational histone modification > PRC1 bifunctional histone ubiquitination and methylation reader complex > core components > modification writer component RING1 (5):
Psat5g273360, Psat7g113240, Psat0s565g0040, Psat0s565g0120, Psat3g173360

Chromatin organisation > post-translational histone modification > PRC1 bifunctional histone ubiquitination and methylation reader complex > core components > regulatory component EMF1 (2):
Psat5g022840, Psat5g022920

Chromatin organisation > post-translational histone modification > PRC1 bifunctional histone ubiquitination and methylation reader complex > core components > modification reader component LHP1 (2):
- Psat4g207560
- Psat5g001120

Chromatin organisation > post-translational histone modification > PRC1 bifunctional histone ubiquitination and methylation reader complex > core components > LHP1-regulatory component ELP1 (1):
- Psat1g029000
